Glycine biosynthesis in Pseudoalteromonas piscicida

Class: Amino-acid biosynthesis. Proteins placed by automatic annotation (unreviewed entries).

Sub-pathway: glycine from L-serine
Step 1 of 1: glycine hydroxymethyltransferase (EC 2.1.2.1). Genes: glyA (CEX98_09505, A0A2A5JRN0)
  (6R)-5,10-methylene-5,6,7,8-tetrahydrofolate + glycine + H2O = (6S)-5,6,7,8-tetrahydrofolate + L-serine [RHEA:15481]
